A KEGG organism pathway
Organism: Atta cephalotes (leaf cutting ant) (Eukaryotes > Animals > Insects > Hymenoptera)
Genes are placed on KEGG's reference pathway by orthology. The organism may not use every step.

[Reaction sequence 1]
1. C22970 => C22971. C22970 + H2O <=> C22971 + Hexadecanoic acid (R13398, EC 3.-.-.-). Catalysed by GPI inositol-deacylase: PGAP1 (105624196).
2. C22971 => C22963. C22971 + H2O <=> C22963 + Ethanolamine phosphate (R13399, EC 3.1.-.-). Catalysed by ethanolamine phosphate phosphodiesterase: PGAP5 (105621786), Mppe (105617670).
3. C22963 => C22964. C22963 + H2O <=> C22964 + Unsaturated fatty acid (R13394, EC 3.1.1.-). Catalysed by post-GPI attachment to proteins factor 3: PGAP3 (105624620).
4. C22964 => C22965. C22964 + Stearoyl-CoA <=> C22965 + CoA (R13396, EC 2.3.1.-). Catalysed by post-GPI attachment to proteins factor 2: 105625975, 105627249.

[Reaction sequence 2]
1. 1-Phosphatidyl-D-myo-inositol => (GlcNAc)1 (Ino-P)1. UDP-N-acetyl-D-glucosamine + 1-Phosphatidyl-D-myo-inositol <=> UDP + G00143 (R05916, EC 2.4.1.198). Catalysed by phosphatidylinositol N-acetylglucosaminyltransferase subunit A: PIG-A (105620075); phosphatidylinositol N-acetylglucosaminyltransferase subunit C: PIG-C (105618744); phosphatidylinositol N-acetylglucosaminyltransferase subunit Q: PIG-Q (105621853); phosphatidylinositol N-acetylglucosaminyltransferase subunit P: PIG-P (105621086).
2. (GlcNAc)1 (Ino-P)1 => (GlcN)1 (Ino-P)1. G00143 + H2O <=> G00144 + Acetate (R05917, EC 3.5.1.89). Catalysed by N-acetylglucosaminylphosphatidylinositol deacetylase: PIG-L (105626316).
3. (GlcN)1 (Ino-P)1 => (GlcN)1 (Ino(acyl)-P)1. G00144 + Palmitoyl-CoA <=> G00145 + CoA (R05918, EC 2.3.-.-). Catalysed by glucosaminylphosphatidylinositol acyltransferase: 105624995.
4. (GlcN)1 (Ino(acyl)-P)1 => (GlcN)1 (Ino(acyl)-P)1 (Man)1. Dolichyl phosphate D-mannose + G00145 <=> Dolichyl phosphate + G00146 (R05919, EC 2.4.1.-). Catalysed by GPI mannosyltransferase 1 subunit M: PIG-M (105618154); GPI mannosyltransferase 1 subunit X: PIG-X (105619200).
5. (GlcN)1 (Ino(acyl)-P)1 (Man)1 <=> (GlcN)1 (Ino(acyl)-P)1 (Man)2. G00146 + Dolichyl phosphate D-mannose <=> G13128 + Dolichyl phosphate (R12350, EC 2.4.1.-). Catalysed by GPI mannosyltransferase 2: PIG-V (105625349).
6. (GlcN)1 (Ino(acyl)-P)1 (Man)2 <=> (GlcN)1 (Ino(acyl)-P)1 (Man)2 (EtN)1 (P)1. G13128 + Phosphatidylethanolamine <=> G00148 + 1,2-Diacyl-sn-glycerol (R12351, EC 2.7.-.-). Catalysed by GPI ethanolamine phosphate transferase 1: PIG-N (105620502).
7. (GlcN)1 (Ino(acyl)-P)1 (Man)2 (EtN)1 (P)1 => (GlcN)1 (Ino(acyl)-P)1 (Man)3 (EtN)1 (P)1. Dolichyl phosphate D-mannose + G00148 <=> Dolichyl phosphate + G00149 (R05922, EC 2.4.1.-). Catalysed by GPI mannosyltransferase 3: PIG-B (105625621).
8. (GlcN)1 (Ino(acyl)-P)1 (Man)3 (EtN)1 (P)1 => (GlcN)1 (Ino(acyl)-P)1 (Man)3 (EtN)2 (P)2. Phosphatidylethanolamine + G00149 <=> 1,2-Diacyl-sn-glycerol + G13044 (R08107, EC 2.7.-.-). Catalysed by GPI ethanolamine phosphate transferase 2/3 subunit F: PIG-F (105627768); GPI ethanolamine phosphate transferase 3 subunit O: PIG-O (105626801).
9. (GlcN)1 (Ino(acyl)-P)1 (Man)3 (EtN)2 (P)2 => (GlcN)1 (Ino(acyl)-P)1 (Man)3 (EtN)3 (P)3. Phosphatidylethanolamine + G13044 <=> 1,2-Diacyl-sn-glycerol + G13152 (R12702, EC 2.7.-.-). Catalysed by GPI ethanolamine phosphate transferase 2/3 subunit F: PIG-F; ethanolamine phosphate transferase 2 subunit G: PIG-G (105621737).

[Further reactions]
- Dolichyl phosphate D-mannose + (GlcN)1 (Ino(acyl)-P)1 (Man)3 (EtN)1 (P)1 => (GlcN)1 (Ino(acyl)-P)1 (Man)4 (EtN)1 (P)1. Dolichyl phosphate D-mannose + G00149 <=> Dolichyl phosphate + G00140 (R07129, EC 2.4.1.-). Catalysed by GPI mannosyltransferase 4: PIG-Z (105621798).
- (GlcN)1 (Ino(acyl)-P)1 (Man)4 (EtN)1 (P)1 + Phosphatidylethanolamine => (GlcN)1 (Ino(acyl)-P)1 (Man)4 (EtN)2 (P)2. Phosphatidylethanolamine + G00140 <=> 1,2-Diacyl-sn-glycerol + G00141 (R05923, EC 2.7.-.-). Catalysed by GPI ethanolamine phosphate transferase 2/3 subunit F: PIG-F; GPI ethanolamine phosphate transferase 3 subunit O: PIG-O.
- (GlcN)1 (Ino(acyl)-P)1 (Man)4 (EtN)2 (P)2 + Phosphatidylethanolamine => (GlcN)1 (Ino(acyl)-P)1 (Man)4 (EtN)3 (P)3. Phosphatidylethanolamine + G00141 <=> 1,2-Diacyl-sn-glycerol + G00151 (R05924, EC 2.7.-.-). Catalysed by GPI ethanolamine phosphate transferase 2/3 subunit F: PIG-F; ethanolamine phosphate transferase 2 subunit G: PIG-G.
- C22972 => Hexadecanoic acid + C22966. C22972 + H2O <=> C22966 + Hexadecanoic acid (R12687, EC 3.-.-.-). Catalysed by GPI inositol-deacylase: PGAP1.

[Other genes on the map]
- GAA1 (105624839): glycosylphosphatidylinositol anchor attachment 1 protein [K05289]
- PIG-K (105624876): putative GPI-anchor transamidase [K05290]
- PIG-S (105622791): GPI transamidase component PIG-S [K05291]
- PIG-T (105624691): GPI transamidase component PIG-T [K05292]
- PIG-U (105627161): phosphatidylinositol glycan anchor biosynthesis class U protein [K05293]

Name of this pathway: Glycosylphosphatidylinositol (GPI)-anchor biosynthesis - Atta cephalotes (leaf cutting ant)
KEGG pathway acep00563
Class: Metabolism > Glycan biosynthesis and metabolism

[Modules complete in this genome]
- GPI-anchor remodeling (M00983)
